CTP biosynthesis via salvage pathway in Pasteurella felis

Class: Pyrimidine metabolism. Proteins placed by automatic annotation (unreviewed entries).

Sub-pathway: CTP from cytidine
Step 1 of 3: uridine/cytidine kinase (EC 2.7.1.48). Genes: udk (B0188_03805, A0A1T0B5X6)
  cytidine + ATP = CMP + ADP + H(+) [RHEA:24674]
  uridine + ATP = UMP + ADP + H(+) [RHEA:16825]
